Cell cycle organisation > DNA replication > maturation > ribonuclease H2 complex > subunit A
Actinidia chinensis, MapMan bin assignment (PLAZA 5.0)

Identifier: 13.2.4.1.1
Parent bin: Cell cycle organisation > DNA replication > maturation > ribonuclease H2 complex

Genes assigned to this bin (1):
- Actinidia34728
